# Secondary metabolism > phenolics > flavonoid biosynthesis > polyketide/acetate pathway > enoyl-CoA hydratase (ECH)

Organism: Oryza sativa Japonica Group
Source: MapMan bin assignment (MapMan store resource 541)

Genes assigned to this bin (1):
- LOC4324637 (3-hydroxyisobutyryl-CoA hydrolase-like protein 5)

Identifier: 9.2.2.1.1
Parent bin: Secondary metabolism > phenolics > flavonoid biosynthesis > polyketide/acetate pathway
